Flavonoid biosynthesis in Chlorella ohadii
Subsystem of Chlorella Ohadii GEM (fayazsoleymani/c_ohadii_GEM), a genome-scale metabolic model of Chlorella ohadii. It holds 3 reactions and 2 genes.
The model file names no subsystems; reactions are grouped by the subsystem or pathway that their identifiers have in BiGG, VMH, KEGG or MetaCyc, so a group may be only a fragment of its pathway.

1. 5-deoxyleucopelargonidin:NADP+ 4-oxidoreductase (R07998)
   Garbanzol + H+ + NADPH → 5-Deoxyleucopelargonidin + NADP+  (endoplasmicReticulum)
   Genes: KAI7843560.1

2. 5-deoxyleucocyanidin:NADP+ 4-oxidoreductase (R07999)
   Fustin + H+ + NADPH → Fisetinidol-4beta-ol + NADP+  (endoplasmicReticulum)
   Genes: KAI7843560.1

3. S-adenosyl-L-methionine:xanthohumol 4-O-methyltransferase (R12264)
   xanthohumol + S-adenosyl-L-methionine → S-adenosyl-L-homocysteine + 4-O-Methylxanthohumol  (cytoplasm)
   Genes: KAI7836602.1

Genes: KAI7843560.1, KAI7836602.1